Organism: Chenopodium quinoa
Source: MapMan bin assignment (MapMan store resource 546)

Genes assigned to this bin (4):
aur62008267-ra, aur62011576-ra, aur62016392-ra, aur62031027-ra

MapMan bin: Cellular respiration > oxidative phosphorylation > cytochrome c reductase complex > component cytochrome c1
Identifier: 2.4.3.2
Parent bin: Cellular respiration > oxidative phosphorylation > cytochrome c reductase complex
